Organism: Chitinophaga eiseniae. Proteins placed by automatic annotation (unreviewed entries).

Sub-pathway: glycine from L-serine
Step 1 of 1: glycine hydroxymethyltransferase (EC 2.1.2.1). Genes: glyA (SAMN04488128_102591, A0A1T4QUK7), glyA (HGH91_12800, A0A847SCJ6)
  (6R)-5,10-methylene-5,6,7,8-tetrahydrofolate + glycine + H2O = (6S)-5,6,7,8-tetrahydrofolate + L-serine [RHEA:15481]

Pathway: glycine biosynthesis (amino-acid biosynthesis) in Chitinophaga eiseniae.
